Gut microbiome atlas model msp_0588: Taurine and hypotaurine metabolism
Organism: unclassified Ruminococcaceae (metagenomic species pangenome msp_0588)
3 reactions.
The model file names no subsystems; reactions are grouped by the subsystem or pathway that their identifiers have in BiGG, VMH, KEGG or MetaCyc, so a group may be only a fragment of its pathway.

1. Acetyl-CoA:orthophosphate acetyltransferase, EC 2.3.1.8
   Phosphate + Acetyl-CoA + H+ <=> CoA + Acetylphosphate  (cytosol)

2. ATP:acetate phosphotransferase, EC 2.7.2.1, 2.7.2.15
   ADP + Acetylphosphate => ATP + Acetate + H+  (cytosol)

3. rxn01758
   H2O + NAD + 3-Sulfinoalanine => NADH + H+ + L-Cysteate  (cytosol)